tRNA methylation (yeast) in Chlorella ohadii
Subsystem of Chlorella Ohadii GEM (fayazsoleymani/c_ohadii_GEM), a genome-scale metabolic model of Chlorella ohadii. It holds 8 reactions and 9 genes.
The model file names no subsystems; reactions are grouped by the subsystem or pathway that their identifiers have in BiGG, VMH, KEGG or MetaCyc, so a group may be only a fragment of its pathway.

1. tRNA (cytosine34-C5)-methyltransferase;tRNA cytosine34-C5)-methyltransferase, EC 2.1.1.203, 2.1.1.202
   Cytosine-34-tRNA-Precursors + S-adenosyl-L-methionine -> 5-METHYLCYTOSINE-34-TRNA-PRECURSORS + S-adenosyl-L-homocysteine + H+  (cytoplasm)
   Genes: KAI7837454.1

2. tRNA (guanine10-N2)-monomethyltransferase, EC 2.1.1.214
   Guanine10-in-tRNA + S-adenosyl-L-methionine -> S-adenosyl-L-homocysteine + tRNA-Containing-N2-Methylguanine-10 + H+  (cytoplasm)
   Genes: KAI7836781.1

3. tRNAPhe (guanine37-N1)-methyltransferase;tRNA (guanine37-N1)-methyltransferase, EC 2.1.1.228
   Guanine37-in-tRNAPhe + S-adenosyl-L-methionine -> S-adenosyl-L-homocysteine + tRNAPhe-Containing-N1-Methylguanine-37 + H+  (cytoplasm)
   Genes: KAI7840974.1

4. tRNA (carboxymethyluridine34-5-O)-methyltransferase, EC 2.1.1.229
   S-adenosyl-L-methionine + carbo-me-ur-34-tRNA -> 5-2-me-oxy-2-oxo-et-ur-34-tRNA + S-adenosyl-L-homocysteine  (cytoplasm)
   Genes: KAI7840789.1 or KAI7844452.1

5. tRNA (cytidine32/guanosine34-2'-O)-methyltransferase, EC 2.1.1.205
   S-adenosyl-L-methionine + guanosine-34-tRNAs -> 2-O-MeGuan-34-tRNAs + S-adenosyl-L-homocysteine + H+  (cytoplasm)
   Genes: KAI7836413.1 or KAI7844330.1

6. tRNA (adenine58-N1)-methyltransferase, EC 2.1.1.220
   S-adenosyl-L-methionine + tRNA-Adenine-58 -> S-adenosyl-L-homocysteine + tRNA-Containing-N1-MethylAdenine-58 + H+  (cytoplasm)
   Genes: KAI7845297.1

7. tRNA (guanine26-N2)-methyltransferase, EC 2.1.1.216
   Guanine26-in-tRNA + S-adenosyl-L-methionine -> S-adenosyl-L-homocysteine + tRNA-Containing-N2-Methylguanine-26 + H+  (cytoplasm)
   Genes: KAI7839006.1

8. tRNA (N2-methylguanine26-N2)-methyltransferase, EC 2.1.1.216
   S-adenosyl-L-methionine + tRNA-Containing-N2-Methylguanine-26 -> S-adenosyl-L-homocysteine + tRNA-Containing-N2-dimethylguanine-26 + H+  (cytoplasm)
   Genes: KAI7839006.1